Organism: Polaribacter atrinae. Proteins placed by automatic annotation (unreviewed entries).

Sub-pathway: N-formimidoyl-L-glutamate from L-histidine
Step 1 of 3: histidine ammonia-lyase (EC 4.3.1.3). Genes: LPB303_04835 (A0A176TCN3)
  L-histidine = trans-urocanate + NH4(+) [RHEA:21232]
Step 2 of 3: urocanate hydratase (EC 4.2.1.49). Genes: LPB303_04840 (A0A176TDA7)
  4-imidazolone-5-propanoate = trans-urocanate + H2O [RHEA:13101]
Step 3 of 3: imidazolonepropionase (EC 3.5.2.7). Genes: hutI (LPB303_04845, A0A176TCM5)
  4-imidazolone-5-propanoate + H2O = N-formimidoyl-L-glutamate [RHEA:23660]

Sub-pathway: L-glutamate from N-formimidoyl-L-glutamate (hydrolase route)
Step 1 of 1: formimidoylglutamase (EC 3.5.3.8). Genes: hutG (LPB303_04850, A0A176TDL5)
  N-formimidoyl-L-glutamate + H2O = formamide + L-glutamate [RHEA:22492]

Pathway: L-histidine degradation into L-glutamate (amino-acid degradation) in Polaribacter atrinae.
